A KEGG organism pathway
Organism: Carboxydothermus hydrogenoformans (Prokaryotes > Bacteria > Clostridia > Carboxydothermus)
Projected from a reference pathway through KEGG orthologs, so not all of it need apply to this organism.

[Reactions]
* 1-Phosphatidyl-D-myo-inositol => Inositol 1-phosphate. 1-Phosphatidyl-D-myo-inositol + H2O <=> Inositol 1-phosphate + 1,2-Diacyl-sn-glycerol (R03332, EC 3.1.4.3). Catalysed by phospholipase C: CHY_0741.

The pathway described above: Inositol phosphate metabolism - Carboxydothermus hydrogenoformans
KEGG pathway chy00562
Class: Metabolism > Carbohydrate metabolism
